Polypeptide chain elongation in Brevibacillus borstelensis AK1

Class: Protein biosynthesis. Proteins placed by automatic annotation (unreviewed entries).

Other members. Genes: efp (I532_07050, M8DJX2)
